223184.29 (emmamglass/ProbioticsAndWomensHealth): Biosynthesis of unsaturated fatty acids
Organism: Kocuria marina
5 reactions and 15 genes.
The model file names no subsystems; reactions are grouped by the subsystem or pathway that their identifiers have in BiGG, VMH, KEGG or MetaCyc, so a group may be only a fragment of its pathway.
Identifiers like kii:KocCE7_06360 are KEGG genes, often of other species, which seem to stand in for this genome's matching genes.

- 3-Oxostearoyl-CoA + NADPH + H+ <-> 3-Hydroxystearoyl-CoA + NADP in the cytosol. rxn07573 (EC 1.1.1.-), encoded by kii:KocCE7_06360 or kod:HBK84_08910 or kod:HBK84_11615 or kii:KocCE7_06365 or mtem:GCE86_24475 or dto:TOL2_C03820 or krh:KRH_01670 or ntp:CRH09_21875 or prd:F7984_18695 or dwd:DSCW_59060 or mcht:MCHIJ_08690 or kod:HBK84_11390.
- (6Z,9Z,12Z,15Z,18Z,21Z)-3-Hydroxytetracosahexa-6,9,12,15,18,21- enoyl-CoA <-> H2O + (2E,6Z,9Z,12Z,15Z,18Z,21Z)-Tetracosahepta-2,6,9,12,15,18,21-enoyl- CoA in the cytosol. rxn07725 (EC 4.2.1.-), encoded by kim:G3T16_07190.
- (2E,6Z,9Z,12Z,15Z,18Z,21Z)-Tetracosahepta-2,6,9,12,15,18,21-enoyl- CoA + FADH2 -> (6Z,9Z,12Z,15Z,18Z,21Z)-Tetracosahexaenoyl-CoA + FAD in the cytosol. rxn07724 (EC 1.3.3.6), encoded by kod:HBK84_08925 or cdo:CDOO_09020.
- (6Z,9Z,12Z,15Z,18Z)-3-Hydroxytetracosapenta-6,9,12,15,18-enoyl-CoA <-> H2O + (2E,6Z,9Z,12Z,15Z,18Z)-Tetracosahexa-2,6,9,12,15,18-enoyl-CoA in the cytosol. rxn07741 (EC 4.2.1.-), encoded by kim:G3T16_07190.
- (2E,6Z,9Z,12Z,15Z,18Z)-Tetracosahexa-2,6,9,12,15,18-enoyl-CoA + FADH2 -> (6Z,9Z,12Z,15Z,18Z)-Tetracosapentaenoyl-CoA + FAD in the cytosol. rxn07740 (EC 1.3.3.6), encoded by kod:HBK84_08925 or cdo:CDOO_09020.